phytochelatins biosynthesis

Organism: Zea mays CML103
Source: MaizeGDB_E2P2_CML103 E2P2 pathway table (computationally predicted pathway/genome database)

Steps:
1. a phytochelatin + glutathione => a phytochelatin + glycine (EC 2.3.2.15; 2.3.2.15-RXN)
   enzyme: glutathione gamma-glutamylcysteinyltransferase, encoded by Zm00021ab081290, Zm00021ab341850, Zm00021ab344250

Genes (3): Zm00021ab081290, Zm00021ab341850, Zm00021ab344250

Identifier: PWY-6745
Synonyms: biosynthesis of heavy metal-binding ligands
Pathway class: Detoxification
Evidence in the reference record: computational

Summary (from the reference record of this pathway):
Phytochelatins are oligomers of glutathione that function as metal chelators and are vital for heavy metal detoxification by organisms [PMID 19224399]. They are widely distributed among living organisms including fungi, algae, nematodes and higher plants. Phytochelatins are formed by the action of the enzyme phytochelatin synthase [PMID 21369921]. The enzyme mechanism has been studied in detail and it appears that the substrate is glutathione molecules with blocked thiol groups. Increase in the amount of heavy metals leads to glutathione being blocked, which in turn results in increased phytochelatin synthase activity in the cells [PMID 19067014, 19017114]. In higher plants the phytochelatins are transported to the vacuoles for the sequestering of metal ions away from proteins in the cytosol.
